Glycerolipid metabolism in Phaeosphaeria nodorum (strain SN15 / ATCC MYA-4574 / FGSC 10173)
Subsystem of Path2Models BMID000000140937, a genome-scale metabolic model of Phaeosphaeria nodorum (strain SN15 / ATCC MYA-4574 / FGSC 10173). It holds 15 reactions and 21 genes.
The model assigns no subsystems; reactions are grouped by the KEGG pathway of their KEGG reaction, so a group may be only a fragment of its pathway. Arrows are two-way because the pipeline did not curate directions.

reaction | equation | compartment | EC | gene rule | PMID
ATP:(R)-glycerate 3-phosphotransferase | H(+) + 3-phospho-D-glycerate + ADP <-> D-glycerate + ATP | intracellular | 2.7.1.31 | SNOG_04850 | -
D-Glyceraldehyde:NAD+ oxidoreductase | H2O + D-glyceraldehyde + NAD(+) <-> 2 H(+) + NADH(2-) + D-glycerate | intracellular | 1.2.1.3 | SNOG_06925 or SNOG_11791 | -
ATP:glycerone phosphotransferase | H(+) + ADP + glycerone phosphate <-> ATP + glycerone | intracellular | 2.7.1.29 | SNOG_10035 or SNOG_10451 | -
Glycerol:NADP+ oxidoreductase | H(+) + D-glyceraldehyde + NADPH <-> NADP(+) + alditol | intracellular | 1.1.1.1, 1.1.1.2, 1.1.1.21, 1.1.1.72 | SNOG_15556 | -
sn-glycerol-3-phosphate phosphohydrolase | H2O + sn-glycerol 3-phosphate(2-) <-> alditol + phosphate | intracellular | 3.1.3.21 | SNOG_06727 or SNOG_06196 | -
ATP:glycerol 3-phosphotransferase | H(+) + sn-glycerol 3-phosphate(2-) + ADP <-> ATP + alditol | intracellular | 2.7.1.30 | SNOG_06196 or SNOG_06727 | -
Digalactosyl-diacylglycerol galactohydrolase | 3-[alpha-D-galactosyl-(1->6)-beta-D-galactosyl]-1,2-diacyl-sn-glycerol + H2O <-> D-galactopyranose + 1,2-diacyl-3-beta-D-galactosyl-sn-glycerol | intracellular | 3.2.1.22 | SNOG_00615 or SNOG_06073 or SNOG_14716 | -
Phospholipid:1,2-diacyl-sn-glycerol O-acyltransferase | H(+) + phospholipid derivative + 1,2-diacyl-sn-glycerol <-> a triacylglycerol + monoacylglycerol phosphate | intracellular | 2.3.1.158 | SNOG_03081 | -
triacylglycerol acylhydrolase | H2O + a triacylglycerol <-> H(+) + 1,2-diacyl-sn-glycerol + fatty acid anion | intracellular | 3.1.1.3, 3.1.1.34, 3.1.1.79 | SNOG_00639 or SNOG_07067 or SNOG_14147 or SNOG_13711 | -
acyl-CoA:1,2-diacyl-sn-glycerol O-acyltransferase | CoA + a triacylglycerol <-> acyl-CoA + 1,2-diacyl-sn-glycerol | intracellular | 2.3.1.20 | SNOG_13711 or SNOG_00639 or SNOG_07067 or SNOG_14147 | -
1,2-diacyl-sn-glycerol 3-phosphate phosphohydrolase | 1,2-diacyl-sn-glycerol + phosphate <-> a 1,2-diacylglycerol-3-phosphate + H2O | intracellular | 3.1.3.4, 3.1.3.81 | SNOG_14260 or SNOG_06468 | -
acyl-CoA:1-acyl-sn-glycerol-3-phosphate 2-O-acyltransferase | a 1,2-diacylglycerol-3-phosphate + CoA <-> 1-acyl-sn-glycerol 3-phosphate + acyl-CoA | intracellular | 2.3.1.51 | SNOG_00639 or SNOG_09686 or SNOG_15376 | -
acyl-CoA:sn-glycerol-3-phosphate 1-O-acyltransferase | CoA + 1-acyl-sn-glycerol 3-phosphate <-> acyl-CoA + sn-glycerol 3-phosphate(2-) | intracellular | 2.3.1.15 | SNOG_06316 | -
ATP:1,2-diacylglycerol 3-phosphotransferase | H(+) + a 1,2-diacylglycerol-3-phosphate + ADP <-> ATP + 1,2-diacyl-sn-glycerol | intracellular | 2.7.1.107 | SNOG_06468 or SNOG_14260 | -
1,2-diacyl-sn-glycerol acylhydrolase | H2O + 1,2-diacyl-sn-glycerol <-> H(+) + a monoacylglycerol + fatty acid anion | intracellular | 3.1.1.-, 3.1.1.3, 3.1.1.79 | SNOG_00639 or SNOG_07067 or SNOG_14147 | -

Genes: SNOG_04850, SNOG_03081, SNOG_00639, SNOG_07067, SNOG_14147, SNOG_13711, SNOG_14260, SNOG_06468, SNOG_09686, SNOG_15376, SNOG_06316, SNOG_10035, SNOG_10451, SNOG_06727, SNOG_06196, SNOG_06925, SNOG_11791, SNOG_15556, SNOG_00615, SNOG_06073, SNOG_14716